EMBL GEMs Pseudomonas azotifigens DSM 17556: Glutamate metabolism
Organism: Pseudomonas azotifigens DSM 17556
4 reactions and 7 genes.
The model file names no subsystems; reactions are grouped by the subsystem or pathway that their identifiers have in BiGG, VMH, KEGG or MetaCyc, so a group may be only a fragment of its pathway.

1. Glutamine synthetase (GLNS), EC 6.3.1.2
   ATP + L-Glutamate + Ammonium → ADP + L-Glutamine + H+ + Phosphate  (cytosol)
   Genes: WP_028238272.1 or WP_028238596.1 or WP_028241284.1

2. Glutamate synthase (NADPH) (GLUSy), EC 1.4.1.13
   2-Oxoglutarate + L-Glutamine + H+ + NADPH → 2 L-Glutamate + NADP+  (cytosol)
   Genes: WP_028238193.1 and WP_028238194.1

3. Glutamate Decarboxylase (GLUDC), EC 4.1.1.15
   L-Glutamate + H+ → 4-Aminobutanoate + CO2  (cytosol)
   Genes: WP_028240852.1

4. Glutamate dehydrogenase  NAD (GLUDxi), EC 1.4.1.4
   L-Glutamate + H2O + NAD+ → 2-Oxoglutarate + H+ + NADH + Ammonium  (cytosol)
   Genes: WP_028239300.1

Genes: WP_028238272.1, WP_028238596.1, WP_028241284.1, WP_028240852.1, WP_028239300.1, WP_028238193.1, WP_028238194.1